Organism: Pusillimonas noertemannii. Proteins placed by automatic annotation (unreviewed entries).

Member: cytochrome-c oxidase (EC 7.1.1.9). Genes: C7440_3867 (A0A2U1CH72), C7440_2898 (A0A2U1CK34), C7440_2123 (A0A2U1CNP2), C7440_1399 (A0A2U1CT31)
  4 Fe(II)-[cytochrome c] + O2 + 8 H(+)(in) = 4 Fe(III)-[cytochrome c] + 2 H2O + 4 H(+)(out) [RHEA:11436]
Other members. Genes: C7440_2218 (A0A2U1CNX9), C7440_1402 (A0A2U1CSW6)

Pathway: oxidative phosphorylation (energy metabolism) in Pusillimonas noertemannii.
